L-threonine biosynthesis in Falsigemmobacter faecalis

Class: Amino-acid biosynthesis. Proteins placed by automatic annotation (unreviewed entries).

Sub-pathway: L-threonine from L-aspartate
Step 1 of 5: aspartate kinase (EC 2.7.2.4). Genes: EG244_03835 (A0A3P3DSS9)
  L-aspartate + ATP = 4-phospho-L-aspartate + ADP [RHEA:23776]
Step 2 of 5: aspartate-semialdehyde dehydrogenase (EC 1.2.1.11). Genes: asd (EG244_09685, A0A3P3DLG6)
  L-aspartate 4-semialdehyde + phosphate + NADP(+) = 4-phospho-L-aspartate + NADPH + H(+) [RHEA:24284]
Step 5 of 5: threonine synthase (EC 4.2.3.1). Genes: EG244_04455 (A0A3P3DRN9)
  O-phospho-L-homoserine + H2O = L-threonine + phosphate [RHEA:10840]

Not placed at a step:
Other members. Genes: EG244_18445 (A0A3P3D739)
